Protoheme biosynthesis in Candidatus Ruthia endofausta

Class: Porphyrin-containing compound metabolism. Proteins placed by automatic annotation (unreviewed entries).

Sub-pathway: protoheme from protoporphyrin-IX
Step 1 of 1: protoporphyrin ferrochelatase (EC 4.98.1.1); coproporphyrin ferrochelatase (EC 4.99.1.9). Genes: hemH (HUE58_02345, A0A6N0HNY2)
  heme b + 2 H(+) = protoporphyrin IX + Fe(2+) [RHEA:22584]
  Fe-coproporphyrin III + 2 H(+) = coproporphyrin III + Fe(2+) [RHEA:49572]
